Pathway: Phenylalanine, tyrosine and tryptophan biosynthesis - Thiomicrolovo subterrani
KEGG pathway tsub00400
Organism: Thiomicrolovo subterrani (Prokaryotes > Bacteria > Campylobacterota > Thiomicrolovo)
Genes are placed on KEGG's reference pathway by orthology. The organism may not use every step.
Only part of this genome's gene assignments is listed here.
Class: Metabolism > Amino acid metabolism

Shikimate pathway, phosphoenolpyruvate + erythrose-4P => chorismate (module M00022, complete in this genome)
1) Phosphoenolpyruvate + D-Erythrose 4-phosphate => 2-Dehydro-3-deoxy-D-arabino-heptonate 7-phosphate. Reaction R01826.
2) 2-Dehydro-3-deoxy-D-arabino-heptonate 7-phosphate => 3-Dehydroquinate. 2-Dehydro-3-deoxy-D-arabino-heptonate 7-phosphate <=> 3-Dehydroquinate + Orthophosphate (R03083, EC 4.2.3.4). Catalysed by 3-dehydroquinate synthase: aroB (WCX49_06130).
3) 3-Dehydroquinate <=> 3-Dehydroshikimate. 3-Dehydroquinate <=> 3-Dehydroshikimate + H2O (R03084, EC 4.2.1.10). Catalysed by 3-dehydroquinate dehydratase II: aroQ (WCX49_05175).
4) 3-Dehydroshikimate <=> Shikimate. Reaction R02413.
5) Shikimate => Shikimate 3-phosphate. Reaction R02412.
6) Shikimate 3-phosphate <=> 5-O-(1-Carboxyvinyl)-3-phosphoshikimate. Phosphoenolpyruvate + Shikimate 3-phosphate <=> Orthophosphate + 5-O-(1-Carboxyvinyl)-3-phosphoshikimate (R03460, EC 2.5.1.19). Catalysed by 3-phosphoshikimate 1-carboxyvinyltransferase: aroA (WCX49_04775).
7) 5-O-(1-Carboxyvinyl)-3-phosphoshikimate => Chorismate. 5-O-(1-Carboxyvinyl)-3-phosphoshikimate <=> Chorismate + Orthophosphate (R01714, EC 4.2.3.5). Catalysed by chorismate synthase: aroC (WCX49_01205).

Further reactions
* Indoleglycerol phosphate <=> L-Tryptophan. L-Serine + Indoleglycerol phosphate <=> L-Tryptophan + D-Glyceraldehyde 3-phosphate + H2O (R02722, EC 4.2.1.20). Catalysed by tryptophan synthase alpha chain: trpA (WCX49_10785).
* Chorismate <=> Prephenate (R01715, EC 5.4.99.5). Catalysed by chorismate mutase / prephenate dehydratase: pheA (WCX49_11040).
* Prephenate => Phenylpyruvate. Prephenate <=> Phenylpyruvate + H2O + CO2 (R01373, EC 4.2.1.51). Catalysed by chorismate mutase / prephenate dehydratase: pheA.
* Phenylpyruvate <=> L-Phenylalanine. L-Phenylalanine + 2-Oxoglutarate <=> Phenylpyruvate + L-Glutamate (R00694, EC 2.6.1.9). Catalysed by histidinol-phosphate aminotransferase: hisC (WCX49_11035).
* 3-(4-Hydroxyphenyl)pyruvate <=> L-Tyrosine. L-Tyrosine + 2-Oxoglutarate <=> 3-(4-Hydroxyphenyl)pyruvate + L-Glutamate (R00734, EC 2.6.1.9). Catalysed by histidinol-phosphate aminotransferase: hisC.
* L-Arogenate => L-Phenylalanine. L-Arogenate <=> L-Phenylalanine + H2O + CO2 (R00691, EC 4.2.1.51). Catalysed by chorismate mutase / prephenate dehydratase: pheA.
* Indoleglycerol phosphate <=> Indole. Indoleglycerol phosphate <=> Indole + D-Glyceraldehyde 3-phosphate (R02340, EC 4.2.1.20). Catalysed by tryptophan synthase alpha chain: trpA.
* Indole => L-Tryptophan. L-Serine + Indole <=> L-Tryptophan + H2O (R00674, EC 4.2.1.20). Catalysed by tryptophan synthase alpha chain: trpA.

Modules complete in this genome
* Shikimate pathway, phosphoenolpyruvate + erythrose-4P => chorismate (M00022)
* Tryptophan biosynthesis, chorismate => tryptophan (M00023)
